Penicillin and cephalosporin biosynthesis - Ruficoccus sp. ZRK36
KEGG pathway rufi00311
Organism: Ruficoccus sp. ZRK36 (Prokaryotes > Bacteria > Verrucomicrobiota > Ruficoccus)
Derived from the reference map by orthology, which does not show that the pathway is active here.
Only part of this genome's gene assignments is listed here.
Class: Metabolism > Biosynthesis of other secondary metabolites

Penicillins (Penams) and cephalosporins (cephems) are beta-lactam antibiotics containing 6-aminopenicillanate (6-APA) and 7-aminocephalosporanate (7-ACA) nuclei, respectively. 6-APA and 7-ACA are key intermediates for a variety of semisynthetic penicillin and cephalosporin derivatives. Penicillins are produced only by fungi, while cephalosporins (including cephamycins) are produced by fungi and bacteria. Both antibiotics are synthesized from L-2-aminoadipate, L-cysteine and L-valine through a common pathway. It starts with the condensation of these three amino acids by the non-ribosomal peptide synthetase to form the tripeptide delta-(L-2-aminoadipyl)-L-cysteinyl-D-valine (ACV). The linear ACV tripeptide is then converted to bicyclic isopenicillin N by isopenicillin N synthase, in which the beta-lactam ring is formed. Isopenicillin N is the branch point of penicillin and cephalosporin pathways.

Reactions:
* Penicillin => 6-Aminopenicillanate. Penicillin + H2O <=> Carboxylate + 6-Aminopenicillanate (R02170, EC 3.5.1.11). Catalysed by penicillin V amidase: K0V07_15160.
